Organism: Pandoraea bronchicola. Proteins placed by automatic annotation (unreviewed entries).

Sub-pathway: pyridoxine 5'-phosphate from D-erythrose 4-phosphate
Step 3 of 5: phosphoserine transaminase (EC 2.6.1.52). Genes: serC (PBR20603_02042, A0A5E5BR38)
  4-(phosphooxy)-L-threonine + 2-oxoglutarate = (R)-3-hydroxy-2-oxo-4-phosphooxybutanoate + L-glutamate [RHEA:16573]
  O-phospho-L-serine + 2-oxoglutarate = 3-phosphooxypyruvate + L-glutamate [RHEA:14329]
Step 4 of 5: 4-hydroxythreonine-4-phosphate dehydrogenase (EC 1.1.1.262). Genes: pdxA (PBR20603_03747, A0A5E5BVY3)
  4-(phosphooxy)-L-threonine + NAD(+) = 3-amino-2-oxopropyl phosphate + CO2 + NADH [RHEA:32275]
Step 5 of 5: pyridoxine 5'-phosphate synthase (EC 2.6.99.2). Genes: pdxJ (PBR20603_03256, A0A5E5BTZ7)
  3-amino-2-oxopropyl phosphate + 1-deoxy-D-xylulose 5-phosphate = pyridoxine 5'-phosphate + phosphate + 2 H2O + H(+) [RHEA:15265]

Pathway: pyridoxine 5'-phosphate biosynthesis (cofactor biosynthesis) in Pandoraea bronchicola.
